Pathway: Alanine, aspartate and glutamate metabolism - Populus euphratica (Euphrates poplar)
KEGG pathway peu00250
Organism: Populus euphratica (Euphrates poplar) (Eukaryotes > Plants > Eudicots > Willow family)
Genes are placed on KEGG's reference pathway by orthology. The organism may not use every step.
Class: Metabolism > Amino acid metabolism

GABA (gamma-Aminobutyrate) shunt (module M00027, complete in this genome)
(1) L-Glutamate => 4-Aminobutanoate. L-Glutamate <=> 4-Aminobutanoate + CO2 (R00261, EC 4.1.1.15). Catalysed by glutamate decarboxylase: 105135287, 105108224, 105123705, 105112057, 105112058, 105125952.
(2) 4-Aminobutanoate <=> Succinate semialdehyde. 4-Aminobutanoate + Pyruvate <=> Succinate semialdehyde + L-Alanine (R10178, EC 2.6.1.96). Catalysed by 4-aminobutyrate---pyruvate transaminase: 105108440, 105110936.
(3) Succinate semialdehyde => Succinate. Succinate semialdehyde + NAD+ + H2O <=> Succinate + NADH + H+ (R00713, EC 1.2.1.24). Catalysed by succinate-semialdehyde dehydrogenase, mitochondrial: 105118032.

Further reactions
L-Glutamate <=> Ammonia + 2-Oxoglutarate. L-Glutamate + NAD+ + H2O <=> 2-Oxoglutarate + Ammonia + NADH + H+ (R00243, EC 1.4.1.3). Catalysed by glutamate dehydrogenase (NAD(P)+): 105123550, 105110261, 105136621, 105132514.
L-Glutamine + 2-Oxoglutarate => L-Glutamate. 2 L-Glutamate + NAD+ <=> L-Glutamine + 2-Oxoglutarate + NADH + H+ (R00093, EC 1.4.1.14). Catalysed by glutamate synthase (NADH): 105110510, 105109026.
L-Glutamate <=> Ammonia + 2-Oxoglutarate. L-Glutamate + NADP+ + H2O <=> 2-Oxoglutarate + Ammonia + NADPH + H+ (R00248, EC 1.4.1.3, 1.4.1.4). Catalysed by glutamate dehydrogenase (NAD(P)+): 105123550, 105110261, 105136621, 105132514; glutamate dehydrogenase (NADP+): 105113298.
L-Glutamate => L-Glutamine. ATP + L-Glutamate + Ammonia <=> ADP + Orthophosphate + L-Glutamine (R00253, EC 6.3.1.2). Catalysed by glutamine synthetase: 105112964, 105108796, 105114242, 105123522, 105135303, 105133314, 105109256, 105112559, 105123957, 105110417.
L-Glutamine => Ammonia + L-Glutamate. L-Glutamine + H2O <=> L-Glutamate + Ammonia (R00256, EC 6.3.5.5). Catalysed by carbamoyl-phosphate synthase large subunit: CARB (105109654); carbamoyl-phosphate synthase small subunit: 105141904, 105130913.
L-Glutamine => Carbamoyl phosphate. 2 ATP + L-Glutamine + HCO3- + H2O <=> 2 ADP + Orthophosphate + L-Glutamate + Carbamoyl phosphate (R00575, EC 6.3.5.5). Catalysed by carbamoyl-phosphate synthase large subunit: CARB; carbamoyl-phosphate synthase small subunit: 105141904, 105130913.
2-Oxoglutaramate => 2-Oxoglutarate. 2-Oxoglutaramate + H2O <=> 2-Oxoglutarate + Ammonia (R00269, EC 3.5.1.3). Catalysed by omega-amidase: 105122144.
L-Glutamine => D-Glucosamine 6-phosphate. L-Glutamine + D-Fructose 6-phosphate <=> L-Glutamate + D-Glucosamine 6-phosphate (R00768, EC 2.6.1.16). Catalysed by glutamine---fructose-6-phosphate transaminase (isomerizing): GFAT (105115995).
L-Glutamine => 5-Phosphoribosylamine. 5-Phosphoribosylamine + Diphosphate + L-Glutamate <=> L-Glutamine + 5-Phospho-alpha-D-ribose 1-diphosphate + H2O (R01072, EC 2.4.2.14). Catalysed by amidophosphoribosyltransferase: ASE2 (105134494), 105141546.
(S)-1-Pyrroline-5-carboxylate <=> L-Glutamate. (S)-1-Pyrroline-5-carboxylate + NAD+ + 2 H2O <=> L-Glutamate + NADH + H+ (R00707, EC 1.2.1.88). Catalysed by 1-pyrroline-5-carboxylate dehydrogenase: ALDH12A1 (105141592).
(S)-1-Pyrroline-5-carboxylate <=> L-Glutamate. (S)-1-Pyrroline-5-carboxylate + NADP+ + 2 H2O <=> L-Glutamate + NADPH + H+ (R00708, EC 1.2.1.88). Catalysed by 1-pyrroline-5-carboxylate dehydrogenase: ALDH12A1.
L-Alanine <=> Pyruvate. L-Alanine + 2-Oxoglutarate <=> Pyruvate + L-Glutamate (R00258, EC 2.6.1.2). Catalysed by alanine transaminase: 105134013, 105142611; glutamate--glyoxylate aminotransferase: 105132439, 105118417.
L-Alanine => Pyruvate. L-Alanine + Glyoxylate <=> Pyruvate + Glycine (R00369, EC 2.6.1.44). Catalysed by alanine-glyoxylate transaminase / (R)-3-amino-2-methylpropionate-pyruvate transaminase: AGT2 (105126463), PYD4 (105121878), 105110289; alanine-glyoxylate transaminase / serine-glyoxylate transaminase / serine-pyruvate transaminase: 105131035, 105139148; glutamate--glyoxylate aminotransferase: 105132439, 105118417.
2-Oxosuccinamate => Oxaloacetate. 2-Oxosuccinamate + H2O <=> Oxaloacetate + Ammonia (R00348, EC 3.5.1.3). Catalysed by omega-amidase: 105122144.
L-Aspartate <=> Oxaloacetate. L-Aspartate + 2-Oxoglutarate <=> Oxaloacetate + L-Glutamate (R00355, EC 2.6.1.1). Catalysed by aspartate aminotransferase, chloroplastic: 105136106, ASP5 (105134075); aspartate aminotransferase, cytoplasmic: 105142454, 105118603, ASP3 (105122307), 105122308, 105138942; aspartate aminotransferase, mitochondrial: 105121872, 105132131.
L-Aspartate => Oxaloacetate. L-Aspartate + H2O + Oxygen <=> Oxaloacetate + Ammonia + Hydrogen peroxide (R00357, EC 1.4.3.16). Catalysed by L-aspartate oxidase: AO (105141705).
L-Asparagine => L-Aspartate. L-Asparagine + H2O <=> L-Aspartate + Ammonia (R00485, EC 3.5.1.1). Catalysed by L-asparaginase / beta-aspartyl-peptidase: 105120597, ASPGA1 (105118672), 105129065.
L-Aspartate <=> L-Asparagine. ATP + L-Aspartate + L-Glutamine + H2O <=> AMP + Diphosphate + L-Asparagine + L-Glutamate (R00578, EC 6.3.5.4). Catalysed by asparagine synthase (glutamine-hydrolysing): 105130281, 105110579, 105125953.
L-Aspartate => N6-(1,2-Dicarboxyethyl)-AMP. GTP + IMP + L-Aspartate <=> GDP + Orthophosphate + N6-(1,2-Dicarboxyethyl)-AMP (R01135, EC 6.3.4.4). Catalysed by adenylosuccinate synthase: ADSS (105111073).
N6-(1,2-Dicarboxyethyl)-AMP => Fumarate. N6-(1,2-Dicarboxyethyl)-AMP <=> Fumarate + AMP (R01083, EC 4.3.2.2). Catalysed by adenylosuccinate lyase: 105133634.
L-Aspartate => N-Carbamoyl-L-aspartate. Carbamoyl phosphate + L-Aspartate <=> Orthophosphate + N-Carbamoyl-L-aspartate (R01397, EC 2.1.3.2). Catalysed by aspartate carbamoyltransferase catalytic subunit: PYRB (105141256).
L-Aspartate => N-(L-Arginino)succinate. ATP + L-Citrulline + L-Aspartate <=> AMP + Diphosphate + N-(L-Arginino)succinate (R01954, EC 6.3.4.5). Catalysed by argininosuccinate synthase: 105125451, 105131547.
N-(L-Arginino)succinate => Fumarate. N-(L-Arginino)succinate <=> Fumarate + L-Arginine (R01086, EC 4.3.2.1). Catalysed by argininosuccinate lyase: 105120445.

Modules complete in this genome
GABA (gamma-Aminobutyrate) shunt (M00027)
